2026100.4 (emmamglass/bacterialvaginosis_interactions), a genome-scale metabolic model of Gardnerella kenyensis: subsystems with one or two reactions
The model file names no subsystems; reactions are grouped by the subsystem or pathway that their identifiers have in BiGG, VMH, KEGG or MetaCyc, so a group may be only a fragment of its pathway.
Gene identifiers with a prefix, such as gva:HMPREF0424_0902, appear to be sequence matches in KEGG and can belong to other species.

- Aminofructose 6-phosphate + ribose-5-phosphate <-> Iminoerythrose 4-phosphate + Sedoheptulose7-phosphate in the cytosol. 1-deoxy-1-imino-D-erythrose 4-phosphate synthase (EC 2.2.1.1), encoded by gva:HMPREF0424_0902 or apv:Apar_0129.
Subsystem: Biosynthesis of ansamycins

- (4S,7R)-4-Isopropenyl-7-methyl-2-oxo-oxepanone + H2O -> (3S)-6-Hydroxy-3-isopropenyl-heptanoate + H+ in the cytosol. 4-isopropenyl-7-methyloxepan-2-one lactonohydrolase (EC 3.1.1.83), encoded by lmoi:VV02_08280.
Subsystem: Limonene and pinene degradation

- 2-Oxepanone + H2O -> 6-Hydroxyhexanoate + H+ in the cytosol. epsilon-Caprolactone lactonohydrolase (EC 3.1.1.-, 3.1.1.17), encoded by lmoi:VV02_08280.
Subsystem: Caprolactam degradation

- Glu-tRNA(Gln) + H2O + ATP + L-Glutamine <-> Gln-tRNA(Gln) + ADP + Phosphate + L-Glutamate + H+ in the cytosol. Glu-Trna(Gln):L-Glutamine Amido-Ligase(Adp-Forming) (EC 6.3.5.7), encoded by gvg:HMPREF0421_20064 or nac:AQV86_03005 or gvg:HMPREF0421_20063 or gvg:HMPREF0421_20065.
- Asn-tRNA(Asn) + ADP + Phosphate + L-Glutamate + 2 H+ <-> Asp-tRNA(Asn) + H2O + ATP + L-Glutamine in the cytosol. Asp-tRNA(Asn):L-glutamine amido-ligase (ADP-forming) (EC 6.3.5.6), encoded by gvg:HMPREF0421_20064 or nac:AQV86_03005 or gvg:HMPREF0421_20063 or gvg:HMPREF0421_20065.
Subsystem: Aminoacyl-tRNA biosynthesis

- Molybdate + 5'-O-{[({[(5aR,8R,9aR)-2-amino-4-oxo-6-sulfanyl-7-sulfido-3,5,5a,8,9a,10-hexahydro-4H-pyrano[3,2-g]pteridin-8-yl]methoxy}phosphinato)oxy]phosphinato}adenosine + H+ <-> Mo-molybdopterin + H2O + AMP in the cytosol. Adenylyl-Molybdopterin:Molybdate Molybdate Transferase (Amp-Forming) (EC 2.10.1.1), encoded by iva:Isova_2221 or aai:AARI_04680.
Subsystem: molybdenum cofactor biosynthesis

- 3-Ketolactose + H2O <-> beta-D-Glucose + 3-Keto-beta-D-galactose in the cytosol. 3-Ketolactose Hydrolase (EC 3.2.1.23), encoded by bbp:BBPR_0482.
Subsystem: lactose degradation II

- H2CO3 + H+ <-> H2O + CO2 in the cytosol. Carbonic acid hydro-lyase (EC 4.2.1.1), encoded by gvh:HMPREF9231_0030.
Subsystem: cyanate degradation

- L-Ascorbate + Protein N-pros-phosphohistidine <-> L-Ascorbate 6-phosphate + Protein histidine in the cytosol. rxn07486 (EC 2.7.1.69), encoded by gva:HMPREF0424_1267 or gva:HMPREF0424_1266 or gva:HMPREF0424_1264 or gva:HMPREF0424_0633.
Subsystem: Ascorbate and aldarate metabolism

- L-Alanine <-> D-Alanine in the cytosol. ALAR (EC 5.1.1.1), encoded by coa:DR71_1499 or gva:HMPREF0424_1052 or rrs:RoseRS_2559.
- ATP + 2 D-Alanine -> ADP + Phosphate + H+ + Ala-Ala in the cytosol. ALAALAr (EC 6.3.2.4), encoded by gvg:HMPREF0421_20313.
Subsystem: D-Alanine metabolism

- 2-Phosphoglycolate + H2O -> Glycolate + Phosphate in the cytosol. Phosphoglycolate Phosphatase, Glyoxysomal (EC 3.1.3.18), encoded by cgy:CGLY_10085 or gva:HMPREF0424_0795.
- H2O + 10-Formyltetrahydrofolate <-> Formate + H+ + Tetrahydrofolate in the cytosol. Formyltetrahydrofolate Hydrolase (EC 3.5.1.10), encoded by hje:HacjB3_04890.
Subsystem: Glyoxylate and dicarboxylate metabolism

- 2 Acetyl-CoA <-> Acetoacetyl-CoA + CoA in the cytosol. Acetyl-Coa C-Acyltransferase, Putative / 3-Ketoacyl-Coa Thiolase, Putative (EC 2.3.1.9), encoded by gva:HMPREF0424_0362.
- 1-Alcohol + NAD <-> NADH + H+ + RCHO in the cytosol. primary_alcohol:NAD+ oxidoreductase (EC 1.1.1.1, 1.1.1.71), encoded by gva:HMPREF0424_0254 or gvg:HMPREF0421_20841.
Subsystem: Fatty Acid Degradation

- Butyryl-CoA + Acetyl-CoA <-> 3-Oxohexanoyl-CoA + CoA in the cytosol. Acetyl-Coa C-Acyltransferase, Putative / 3-Ketoacyl-Coa Thiolase, Putative (EC 2.3.1.16, 2.3.1.9), encoded by gva:HMPREF0424_0362.
Subsystem: Fatty acid elongation

- Chloroacetic acid + H2O <-> Cl- + H+ + Glycolate in the cytosol. Chloroacetic acid halidohydrolase (EC 3.8.1.2, 3.8.1.3), encoded by gva:HMPREF0424_0848.
Subsystem: Chlorocyclohexane and chlorobenzene degradation

- BIOT + ATP -> Biotinyl-5-AMP + PPi in the cytosol. Biotin:CoA ligase (AMP-forming) (EC 6.2.1.11, 6.3.4.10, 6.3.4.11), encoded by wci:WS105_0555 or gva:HMPREF0424_1201.
- Apo-[carboxylase] + Biotinyl-5-AMP <-> Holo-[carboxylase] + AMP + 2 H+ in the cytosol. Biotinyl-5'-AMP:apo-[carboxylase] ligase (AMP-forming) (EC 6.3.4.10, 6.3.4.11, 6.3.4.15), encoded by wci:WS105_0555 or gva:HMPREF0424_1201.
Subsystem: Biotin metabolism

- GM2 + H2O <-> N-Acetyl-beta-D-galactosamine + GM3 in the cytosol. N-Acetyl-D-galactosaminyl-(N-acetylneuraminyl)-D-galactosyl-D- glucosylceramide N-acetylhexosaminohydrolase (EC 3.2.1.52), encoded by vig:BKP57_05100.
Subsystem: Glycosphingolipid biosynthesis - ganglio series

- GDP-mannose + Dolichyl phosphate + H+ <-> Dolichyl phosphate D-mannose + GDP in the cytosol. GDPmannose:dolichyl-phosphate O-beta-D-mannosyltransferase (EC 2.4.1.83), encoded by mag:amb1082.
Subsystem: N-Glycan biosynthesis

- Inositol 1-phosphate + H2O -> L-Inositol + Phosphate in the cytosol. 1D-myo-Inositol 1-phosphate phosphohydrolase (EC 3.1.3.25), encoded by gva:HMPREF0424_0896.
- Inositol 4-phosphate + H2O -> Phosphate + L-Inositol in the cytosol. 1D-myo-Inositol 4-phosphate phosphohydrolase (EC 3.1.3.25), encoded by gva:HMPREF0424_0896.
Subsystem: Inositol phosphate metabolism

- Selenide + O-Acetyl-L-serine <-> Selenocysteine + Acetate in the cytosol. O3-Acetyl-L-serine acetate-lyase (adding hydrogen sulfide) (EC 2.5.1.47), encoded by pfla:Pflav_073950 or gvg:HMPREF0421_21031.
Subsystem: superpathway of seleno-compound metabolism

- 2-Dehydro-3-deoxy-D-xylonate <-> Pyruvate + Glycolaldehyde in the cytosol. 2-Dehydro-3-Deoxy-D-Pentonate Glycolaldehyde-Lyase (Pyruvate-Forming) (EC 4.1.2.28), encoded by lpav:PLANPX_0768.
- UTP + Glucose-1-phosphate <-> PPi + UDP-glucose in the cytosol. GALU (EC 2.7.7.9), encoded by gvg:HMPREF0421_20826 or gva:HMPREF0424_0790.
Subsystem: Pentose and glucuronate interconversions

- R-S-Cysteinylglycine + H2O <-> R-S-Alanine + Glycine in the cytosol. Cytosol Aminopeptidase (EC 3.4.11.1, 3.4.11.2, 3.4.11.23), encoded by gva:HMPREF0424_1149.
- Cys-Gly + H2O <-> Glycine + L-Cysteine in the cytosol. L-cysteinylglycine dipeptidase (EC 3.4.11.1, 3.4.11.2, 3.4.11.23), encoded by gva:HMPREF0424_1149.
Subsystem: Glutathione metabolism

- Alkanesulfonate + O2 + FMNH2 <-> RCHO + H2O + FMN + Sulfite in the cytosol. alkanesulfonate, reduced-FMN:oxygen oxidoreductase (EC 1.14.14.5), encoded by pam:PANA_1376.
- 3-phosphoadenylylsulfate + trdrd <-> Adenosine 3-5-bisphosphate + H+ + Sulfite + trdox in the cytosol. Adenosine 3',5'-Bisphosphate,Sulfite:Oxidized-Thioredoxin Oxidoreductase (3'-Phosphoadenosine-5'-Phosphosulfate -Forming) (EC 1.8.4.8), no gene assigned.
Subsystem: Sulfur metabolism

- 3-oxoadipate-enol-lactone + H2O <-> 3-Oxoadipate + H+ in the cytosol. 4-Carboxymethylbut-3-en-4-olide enol-lactonohydrolase (EC 3.1.1.24), encoded by nio:NITINOP_0973.
Subsystem: Benzoate degradation

- imidazole acetol-phosphate + L-Glutamate <-> L-histidinol-phosphate + 2-Oxoglutarate in the cytosol. 5-Amino-2-oxopentanoate:2-oxoglutarate aminotransferase (EC 2.6.1.9), encoded by gva:HMPREF0424_0235.
Subsystem: Histidine metabolism

- H2O + (R)-Prunasin <-> Mandelonitrile + ALPHA-D-GLUCOSE in the cytosol. (R)-Prunasin beta-D-glucohydrolase (EC 3.2.1.118), encoded by now:GBF35_11770.
- (R)-Prunasin + ALPHA-D-GLUCOSE <-> (R)-Amygdalin + H2O in the cytosol. amygdalin beta-glucosidase (EC 3.2.1.117), encoded by now:GBF35_11770.
Subsystem: Cyanoamino acid metabolism

- beta-D-Glucosyl-2-coumarinate + H2O <-> 2-Coumarinate + beta-D-Glucose in the cytosol. Beta-D-Glucosyl-2-Coumarinate Glucohydrolase (EC 3.2.1.21), encoded by now:GBF35_11770.
Subsystem: Phenylpropanoid biosynthesis

- (2-Naphthyl)methanol + NAD <-> 2-Naphthaldehyde + NADH + H+ in the cytosol. Alcohol:Nad+ Oxidoreductase (EC 1.1.1.1), encoded by gva:HMPREF0424_0254 or gvg:HMPREF0421_20841.
- 1-Naphthalenemethanol + NAD <-> 1-Naphthaldehyde + NADH + H+ in the cytosol. 1-Hydroxymethylnaphthalene:Nad+ Oxidoreductase (EC 1.1.1.1), encoded by gva:HMPREF0424_0254 or gvg:HMPREF0421_20841.
Subsystem: Naphthalene degradation

- Butanal + NAD + CoA <-> NADH + H+ + Butyryl-CoA in the cytosol. butanal dehydrogenase (EC 1.2.1.10, 1.2.1.57, 1.2.1.87), encoded by gva:HMPREF0424_0254.
- 4-Oxobutanoate + NADH + H+ <-> 4-Hydroxybutanoate + NAD in the cytosol. 4-Hydroxybutanoate:NAD+ oxidoreductase (EC 1.1.1.61, 1.2.1.16), encoded by gva:HMPREF0424_0561.
Subsystem: Butanoate metabolism

- Serotonin + Acetyl-CoA -> N-Acetylserotonin + CoA + H+ in the cytosol. Acetyl-CoA:aralkylamine N-acetyltransferase (EC 2.3.1.87), encoded by sff:FOB90_08355.
- Indole-3-acetamide + H2O -> Indoleacetate + NH3 in the cytosol. Indole Acetamide Hydrolase (EC 3.5.1.4), encoded by lagg:B0E33_10030.
Subsystem: Tryptophan metabolism

- H2O + Acetyl-CoA + Acetoacetyl-CoA -> CoA + H+ + HMG-CoA in the cytosol. Hydroxymethylglutaryl Coa Synthase, Mitochondrial (EC 2.3.3.10, 4.1.3.5), encoded by gva:HMPREF0424_0359.
Subsystem: Synthesis and degradation of ketone bodies

- Chloral hydrate + NADH + H+ <-> Trichloroethanol + H2O + NAD in the cytosol. Trichloroethanol:NAD+ oxidoreductase (EC 1.1.1.1), encoded by gvg:HMPREF0421_20841.
Subsystem: Metabolism of xenobiotics by cytochrome P450

- Retinol + NAD <-> Retinal + NADH + H+ in the cytosol. Retinol Dehydrogenase (EC 1.1.1.1, 1.1.1.105), encoded by gvg:HMPREF0421_20841.
Subsystem: Retinol metabolism

- Estrone 3-sulfate + H2O -> Estrone + Sulfate + H+ in the cytosol. Estrone 3-sulfate sulfohydrolase (EC 3.1.6.1, 3.1.6.2), encoded by vir:X953_15095.
Subsystem: Steroid hormone biosynthesis

- NADPH + FMN + H+ <-> NADP + FMNH2 in the cytosol. FMN reductase (EC 1.5.1.-, 1.5.1.29, 1.5.1.38), encoded by gvg:HMPREF0421_20229.
Subsystem: Butirosin and neomycin biosynthesis

- Acrylamide + H2O -> Acrylate + NH3 in the cytosol. Acrylamidase (EC 3.5.1.4), encoded by lagg:B0E33_10030.
Subsystem: Styrene degradation

- UDP-N-acetylglucosamine + Undecaprenylphosphate <-> Undecaprenyl diphospho N-acetyl-glucosamine + UMP in the cytosol. Udp-N-Acetyl-D-Glucosamine:Undecaprenyl-Phosphate N-Acetyl-D-Glucosamine Phosphotransferase (EC 2.7.8.33), encoded by gva:HMPREF0424_1083.
Subsystem: enterobacterial common antigen biosynthesis

- UDP-N-acetyl-D-mannosamine + Undecaprenyl diphospho N-acetyl-glucosamine <-> N-Acetyl-beta-D-mannosaminyl-1,4-N-acetyl-D- glucosaminyldiphosphoundecaprenol + UDP in the cytosol. Udp-N-Acetyl-D-Mannosamine:N-Acetyl-Beta-D-Glucosaminyldiphosphoundecaprenol Beta-1,4-N-Acetylmannosaminyltransferase (EC 2.4.1.187), no gene assigned.
Subsystem: poly(ribitol phosphate) wall teichoic acid biosynthesis I (B. subtilis)

- Pyruvate + Hypotaurine <-> 2-sulfinoacetaldehyde + L-Alanine in the cytosol. rxn42436_c (EC 2.6.1.77), no gene assigned.
- 2-sulfinoacetaldehyde + H2O <-> Acetaldehyde + Sulfite in the cytosol. rxn44232_c, no gene assigned.
Subsystem: hypotaurine degradation

- NADH-P-OR-NOP + O2 + 3 H+ + Anthranilate <-> Catechol + NAD(P)+ + CO2 + NH3 in the cytosol. Anthranilate Hydroxylase (EC 1.14.12.1), no gene assigned.
Subsystem: indole-3-acetate degradation

- H2O + 2 H+ + Citrulline <-> CO2 + NH3 + Ornithine in the cytosol. L-Citrulline N5-carbamoyldihydrolase (EC 3.5.1.20), no gene assigned.
Subsystem: L-proline biosynthesis II (from arginine)

- 3 H2O + Cellotetraose <-> 4 D-Glucose in the cytosol. rxn46555_c, no gene assigned.
Subsystem: cellulose degradation I (cellulosome)

- 2 Farnesyldiphosphate + NADH-P-OR-NOP <-> Supraene + 2 PPi + H+ + NAD(P)+ in the cytosol. squalene synthase (EC 2.5.1.21), no gene assigned.
Subsystem: superpathway of ergosterol biosynthesis I

- Glycerol-3-phosphate + strcoa <-> 1-octadecanoyl-sn-glycerol 3-phosphate + CoA in the cytosol. Acyl-Coa:Sn-Glycerol-3-Phosphate 1-O-Acyltransferase (EC 2.3.1.15), no gene assigned.
Subsystem: superpathway of phospholipid biosynthesis I (bacteria)

- L-Lysine + L-2,4-Diaminobutyrate + 2 N5-formyl-N5-hydroxy-L-ornithine + 11 ATP + L-Glutamate + L-Arginine + 2 L-Serine + L-Tyrosine + 2 L-Threonine <-> ferribactin + H2O + 11 PPi + 11 AMP + 22 H+ in the cytosol. rxn42091_c, no gene assigned.
- 2 N5-formyl-N5-hydroxy-L-ornithine + L-Glutamate + L-Lysine + L-Arginine + 2 L-Serine + L-Tyrosine + 2 L-Threonine + L-2,4-Diaminobutyrate <-> ferribactin + 12 H2O in the cytosol. RXN-11126, no gene assigned.
Subsystem: pyoverdine I biosynthesis

- 2 Reduced-ferredoxins + 3 H+ + H2S + L-Aspartate4-semialdehyde <-> 2 Oxidized-ferredoxins + H2O + Homocysteine in the cytosol. rxn41427_c (EC 2.8.1.m), no gene assigned.
Subsystem: L-methionine biosynthesis IV (archaea)

- 4,4'-Diaponeurosporene + 3 FADH2 -> Dehydrosqualene + 3 FAD in the cytosol. 4,4'-Diapophytoene:Fad Oxidoreductase (EC 1.3.8.o), no gene assigned.
- Dehydrosqualene -> 4,4'-Diaponeurosporene + 6 H+ in the cytosol. 4,4'-Diapophytoene:Fad Oxidoreductase (EC 1.3.8.2), no gene assigned.
Subsystem: Carotenoid biosynthesis

- L-Alanine + 3-Oxopropanoate <-> Pyruvate + beta-Alanine in the cytosol. L-Alanine:3-Oxopropanoate Aminotransferase (EC 2.6.1.18), no gene assigned.
Subsystem: beta-Alanine metabolism

- (2S)-2,3-bis{[(3R,7R,11R)-3,7,11,15-tetramethylhexadecyl]oxy}propyl phosphate + 16 Oxidized-ferredoxins <-> 2,3-Bis-O-(geranylgeranyl)glycerol 1-phosphate + 16 H+ + 16 Reduced-ferredoxins in the cytosol. rxn45744_c, no gene assigned.
- 8 NAD(P)+ + (2S)-2,3-bis{[(3R,7R,11R)-3,7,11,15-tetramethylhexadecyl]oxy}propyl phosphate <-> 8 H+ + 2,3-Bis-O-(geranylgeranyl)glycerol 1-phosphate + 8 NADH-P-OR-NOP in the cytosol. rxn46348_c (EC 1.3.1.101), no gene assigned.
Subsystem: archaetidylserine and archaetidylethanolamine biosynthesis

- NAD + 2 H2 + 2 Oxidized-ferredoxins <-> NADH + 3 H+ + 2 Reduced-ferredoxins in the cytosol. bifurcating [FeFe] hydrogenase (EC 1.12.1.4), no gene assigned.
Subsystem: hydrogen production I

- 16 H2O + 16 ATP + N2 + 8 Reduced-ferredoxins <-> 16 ADP + 16 Phosphate + 2 NH3 + 6 H+ + H2 + 8 Oxidized-ferredoxins in the cytosol. NITROGENASE-RXN (EC 1.18.6.1), no gene assigned.
Subsystem: nitrogen fixation I (ferredoxin)

- 2 Fe2+ [extracellular] <-> 2 Fe2+ [cytosol]. RXN-9458.ce, no gene assigned.
Subsystem: iron reduction and absorption

- D-Glucose [extracellular] + H+ [extracellular] <-> D-Glucose [cytosol] + H+ [cytosol]. D-glucose transport in via proton symport, no gene assigned.
Subsystem: 1,3-propanediol biosynthesis (engineered)